# Tyrosine metabolism - Shewanella glacialimarina
KEGG pathway sgla00350
Organism: Shewanella glacialimarina (Prokaryotes > Bacteria > other Gammaproteobacteria > Shewanella)
Derived from the reference map by orthology, which does not show that the pathway is active here.
Class: Metabolism > Amino acid metabolism

Tyrosine degradation, tyrosine => homogentisate (module M00044, complete in this genome)
1. L-Tyrosine <=> 3-(4-Hydroxyphenyl)pyruvate. L-Tyrosine + 2-Oxoglutarate <=> 3-(4-Hydroxyphenyl)pyruvate + L-Glutamate (R00734, EC 2.6.1.1, 2.6.1.57, 2.6.1.9). Catalysed by aspartate aminotransferase: FJ709_09840; histidinol-phosphate aminotransferase: FJ709_10930; aromatic-amino-acid transaminase: FJ709_09600.
2. 3-(4-Hydroxyphenyl)pyruvate => Homogentisate. 3-(4-Hydroxyphenyl)pyruvate + Oxygen <=> Homogentisate + CO2 (R02521, EC 1.13.11.27). Catalysed by 4-hydroxyphenylpyruvate dioxygenase: hppD (FJ709_09235).
3. Homogentisate => 4-Maleylacetoacetate. Homogentisate + Oxygen <=> 4-Maleylacetoacetate (R02519, EC 1.13.11.5). Catalysed by homogentisate 1,2-dioxygenase: FJ709_09240.
4. 4-Maleylacetoacetate <=> 4-Fumarylacetoacetate (R03181, EC 5.2.1.2). Catalysed by maleylacetoacetate isomerase: maiA (FJ709_07755).
5. 4-Fumarylacetoacetate => Acetoacetate + Fumarate. Acetoacetate + Fumarate <=> 4-Fumarylacetoacetate + H2O (R01364, EC 3.7.1.2). Catalysed by fumarylacetoacetate (FAA) hydrolase: FJ709_07750.

Further reactions
Succinate semialdehyde => Succinate. Succinate semialdehyde + NAD+ + H2O <=> Succinate + NADH + H+ (R00713, EC 1.2.1.16). Catalysed by succinate-semialdehyde dehydrogenase / glutarate-semialdehyde dehydrogenase: gabD (FJ709_14655), FJ709_03620.
Succinate semialdehyde => Succinate. Succinate semialdehyde + NADP+ + H2O <=> Succinate + NADPH + H+ (R00714, EC 1.2.1.16, 1.2.1.79). Catalysed by succinate-semialdehyde dehydrogenase / glutarate-semialdehyde dehydrogenase: gabD, FJ709_03620.
3,4-Dihydroxyphenylethyleneglycol <=> 3,4-Dihydroxymandelaldehyde. 3,4-Dihydroxyphenylethyleneglycol + NAD+ <=> 3,4-Dihydroxymandelaldehyde + NADH + H+ (R04880, EC 1.1.1.1). Catalysed by S-(hydroxymethyl)glutathione dehydrogenase / alcohol dehydrogenase: FJ709_19495; acetaldehyde dehydrogenase / alcohol dehydrogenase: adhE (FJ709_07425); alcohol dehydrogenase: yiaY (FJ709_12825).

Compounds on the reference map, across all species
Pyruvate; Succinate; L-Tyrosine; Fumarate; Phenol; Acetoacetate; Succinate semialdehyde; 3,4-Dihydroxy-L-phenylalanine; Tyramine; Hydroquinone; Homogentisate; L-Noradrenaline; 2,5-Dihydroxybenzoate; 4-Hydroxyphenylacetate; L-Adrenaline; 4-Coumarate; Dopaquinone; 4-Maleylacetoacetate; 3,5-Diiodo-L-tyrosine; 4-Fumarylacetoacetate; 3,4-Dihydroxyphenylacetate; 3-(4-Hydroxyphenyl)pyruvate; Maleic acid; L-Dopachrome; Thyroxine; Rosmarinate; Maleylpyruvate; N-Methyltyramine; Triiodothyronine; 3-Fumarylpyruvate; 3-Iodo-L-tyrosine; 2-Oxohept-3-enedioate; 4-Chlorophenylacetate; Dopamine; 4-Hydroxyphenylacetaldehyde; (R)-3-(4-Hydroxyphenyl)lactate; 3,4-Dihydroxyphenylacetaldehyde; 3-(3,4-Dihydroxyphenyl)pyruvate; 5-Carboxy-2-oxohept-3-enedioate; 5,6-Dihydroxyindole-2-carboxylate; 5-Carboxymethyl-2-hydroxymuconate; 3-Amino-3-(4-hydroxyphenyl)propanoate; 2-Hydroxy-5-carboxymethylmuconate semialdehyde; 4-(L-Alanin-3-yl)-2-hydroxy-cis,cis-muconate 6-semialdehyde; 5-(L-Alanin-3-yl)-2-hydroxy-cis,cis-muconate 6-semialdehyde; 4-Hydroxyphenylacetyl-CoA; 2-Hydroxy-3-(4-hydroxyphenyl)propenoate; 3,4-Dihydroxyphenylethyleneglycol; 3,4-Dihydroxymandelaldehyde; 5,6-Dihydroxyindole; Indole-5,6-quinone; 3,4-Dihydroxymandelate; 3-Methoxy-4-hydroxyphenylacetaldehyde; Homovanillate; 3-Methoxy-4-hydroxyphenylglycolaldehyde; 3-Methoxy-4-hydroxymandelate; Gentisate aldehyde; 3-Methoxytyramine; L-Metanephrine; L-Normetanephrine; 3-Hydroxyphenylacetate; 3-Methoxy-4-hydroxyphenylethyleneglycol; 4-Hydroxyphenylacetylglutamic acid; p-Hydroxyphenylacetylglycine; 2-Hydroxyhepta-2,4-dienedioate; 2-Carboxy-2,3-dihydro-5,6-dihydroxyindole; 4-Hydroxyphenylethanol; Salidroside; Stizolobate; Stizolobinate; Hordenine; 2,4-Dihydroxyhept-2-enedioate; 3,4-Dihydroxyphenylpropanoate; Cysteinyldopa; Phaeomelanin; Eumelanin; 5,6-Indolequinone-2-carboxylic acid; (R)-3-(3,4-Dihydroxyphenyl)lactate

Modules complete in this genome
Tyrosine degradation, tyrosine => homogentisate (M00044)

Related pathways
Citrate cycle (TCA cycle); Phenylalanine metabolism; Phenylalanine, tyrosine and tryptophan biosynthesis; Pyruvate metabolism; Butanoate metabolism
